# COPZ1
Organism: Homo sapiens
Evidence: text mining, prediction, high-throughput screens or automatic expansion of pathway diagrams; not curated as such by hand
Identifier: P61923
Protein name: Coatomer subunit zeta-1

Text-mined or predicted regulation:
1. FOS (Protein c-Fos) regulates transcription of COPZ1 [ENCODE-proximal, PAZAR, DoRothEA confidence D; PMID 20139302]
2. Transcription factors without a cited paper, each regulates transcription of COPZ1: CEBPA, CTCF, EGR1, ETS1, HNF4A, PRDM14, RUNX1, SOX2, TAL1, VDR [PAZAR, DoRothEA confidence D]; CEBPD, CEBPZ, IRF3, IRF9, RFX5, SMAD1, SOX6, SP2, SP4, STAT2, TBP, ZEB2, ZNF384, ZNF766 [ReMap, DoRothEA confidence D]; NFYA [ENCODE-proximal, JASPAR, ReMap, DoRothEA confidence C]; NFYB, RAD21, SP1 [ENCODE-proximal]